# Exopolysaccharide biosynthesis - Planococcus halotolerans
KEGG pathway play00543
Organism: Planococcus halotolerans (Prokaryotes > Bacteria > Bacilli > Planococcus)
Derived from the reference map by orthology, which does not show that the pathway is active here.
Class: Metabolism > Glycan biosynthesis and metabolism

Extracellular polysaccharides or exopolysaccharides (EPS) are diverse macromolecules synthesized by microorganisms and secreted into the surrounding environment. Major parts of biofilms for bacterial communities are formed by exopolysaccharides, such as colonic acid, alginate, Psl polysaccharide, poly-N-acetyl-glucosamine and vibrio polysaccharide. Other examples of EPSs include amylovoran and stewartan in plant-pathogenic bacteria, as well as industrially used xanthan.

[Genes]
  DNR44_008885: undecaprenyl/decaprenyl-phosphate alpha-N-acetylglucosaminyl 1-phosphate transferase [K02851; EC 2.7.8.33, 2.7.8.35]
  pgaC (DNR44_008250): poly-beta-1,6 N-acetyl-D-glucosamine synthase [K11936; EC 2.4.1.-]
  cysE (DNR44_003160): serine O-acetyltransferase [K00640; EC 2.3.1.30]
